# Monobactam biosynthesis - Camelina sativa (false flax)
KEGG pathway csat00261
Organism: Camelina sativa (false flax) (Eukaryotes > Plants > Eudicots > Mustard family)
Projected from a reference pathway through KEGG orthologs, so not all of it need apply to this organism.
Class: Metabolism > Biosynthesis of other secondary metabolites

## Reactions
- L-Aspartate => 4-Phospho-L-aspartate. ATP + L-Aspartate <=> ADP + 4-Phospho-L-aspartate (R00480, EC 2.7.2.4). Catalysed by aspartate kinase: 104705577, 104705673, 104719444, 104735327, 104735422, 104769544, 104769635, 104773490; bifunctional aspartokinase / homoserine dehydrogenase 1: 104720233, 104723066, 104731582, 104741728, 104759585, 104777157.
- Sulfate => Adenylyl sulfate. ATP + Sulfate <=> Diphosphate + Adenylyl sulfate (R00529, EC 2.7.7.4). Catalysed by 3'-phosphoadenosine 5'-phosphosulfate synthase: 104718958, 104725082, 104732176, 104740691, 104746759, 104756339, 104760581, 104766186, 104771523, 104776108, 104787894.
- Pyruvate + L-Aspartate 4-semialdehyde => (2S,4S)-4-Hydroxy-2,3,4,5-tetrahydrodipicolinate. L-Aspartate 4-semialdehyde + Pyruvate <=> (2S,4S)-4-Hydroxy-2,3,4,5-tetrahydrodipicolinate + H2O (R10147, EC 4.3.3.7). Catalysed by 4-hydroxy-tetrahydrodipicolinate synthase: 104699458, 104699810, 104749243, 104783103, 104784791, 104788368, 104793502.
- (2S,4S)-4-Hydroxy-2,3,4,5-tetrahydrodipicolinate => 2,3,4,5-Tetrahydrodipicolinate. 2,3,4,5-Tetrahydrodipicolinate + NAD+ + H2O <=> (2S,4S)-4-Hydroxy-2,3,4,5-tetrahydrodipicolinate + NADH + H+ (R04198, EC 1.17.1.8). Catalysed by 4-hydroxy-tetrahydrodipicolinate reductase: 104699924, 104782944, 104784935, 104788245, 104793342.
- (2S,4S)-4-Hydroxy-2,3,4,5-tetrahydrodipicolinate => 2,3,4,5-Tetrahydrodipicolinate. 2,3,4,5-Tetrahydrodipicolinate + NADP+ + H2O <=> (2S,4S)-4-Hydroxy-2,3,4,5-tetrahydrodipicolinate + NADPH + H+ (R04199, EC 1.17.1.8). Catalysed by 4-hydroxy-tetrahydrodipicolinate reductase: 104699924, 104782944, 104784935, 104788245, 104793342.

## Other genes on the map
- 104740167: aspartate-semialdehyde dehydrogenase [K00133; EC 1.2.1.11]
- 104755787: aspartate-semialdehyde dehydrogenase [K00133; EC 1.2.1.11]
- 104773609: aspartate-semialdehyde dehydrogenase [K00133; EC 1.2.1.11]
